A KEGG organism pathway
Organism: Pseudoblastomonas flavescens (Prokaryotes > Bacteria > Alphaproteobacteria > Pseudoblastomonas)
The steps and any description are KEGG's general ones. This genome's genes are matched to them by orthology.

[Reaction sequence 1]
1) Pyruvate => (S)-2-Acetolactate. (S)-2-Acetolactate + CO2 <=> 2 Pyruvate (R00226, EC 2.2.1.6). Catalysed by acetolactate synthase I/II/III large subunit: QQW98_09065, ilvG (QQW98_11365), QQW98_13345; acetolactate synthase I/III small subunit: QQW98_11360.
2) (S)-2-Acetolactate <=> 3-Hydroxy-3-methyl-2-oxobutanoic acid (R05071, EC 1.1.1.86). Catalysed by ketol-acid reductoisomerase: ilvC (QQW98_11370), ilvC (QQW98_12235).
3) 3-Hydroxy-3-methyl-2-oxobutanoic acid <=> (R)-2,3-Dihydroxy-3-methylbutanoate. (R)-2,3-Dihydroxy-3-methylbutanoate + NADP+ <=> 3-Hydroxy-3-methyl-2-oxobutanoic acid + NADPH + H+ (R04440, EC 1.1.1.86). Catalysed by ketol-acid reductoisomerase: ilvC.
Alternative to steps 2-3: (S)-2-Acetolactate => (R)-2,3-Dihydroxy-3-methylbutanoate. (R)-2,3-Dihydroxy-3-methylbutanoate + NADP+ <=> (S)-2-Acetolactate + NADPH + H+ (R04439, EC 1.1.1.86). Catalysed by ketol-acid reductoisomerase: ilvC.
4) (R)-2,3-Dihydroxy-3-methylbutanoate => 3-Methyl-2-oxobutanoic acid. (R)-2,3-Dihydroxy-3-methylbutanoate <=> 3-Methyl-2-oxobutanoic acid + H2O (R04441, EC 4.2.1.9). Catalysed by dihydroxy-acid dehydratase: ilvD (QQW98_11375).
5) 3-Methyl-2-oxobutanoic acid => L-Valine. L-Valine + 2-Oxoglutarate <=> 3-Methyl-2-oxobutanoic acid + L-Glutamate (R01214, EC 2.6.1.42). Catalysed by branched-chain amino acid aminotransferase: QQW98_00920, QQW98_11510.
6) New starting compound: 2-Oxobutanoate => (S)-2-Aceto-2-hydroxybutanoate. Pyruvate + 2-Oxobutanoate <=> (S)-2-Aceto-2-hydroxybutanoate + CO2 (R08648, EC 2.2.1.6). Catalysed by acetolactate synthase I/II/III large subunit: QQW98_09065, ilvG, QQW98_13345; acetolactate synthase I/III small subunit: QQW98_11360.
7) (S)-2-Aceto-2-hydroxybutanoate <=> (R)-3-Hydroxy-3-methyl-2-oxopentanoate (R05069, EC 1.1.1.86). Catalysed by ketol-acid reductoisomerase: ilvC.
8) (R)-3-Hydroxy-3-methyl-2-oxopentanoate <=> (R)-2,3-Dihydroxy-3-methylpentanoate. (R)-2,3-Dihydroxy-3-methylpentanoate + NADP+ <=> (R)-3-Hydroxy-3-methyl-2-oxopentanoate + NADPH + H+ (R05068, EC 1.1.1.86). Catalysed by ketol-acid reductoisomerase: ilvC.
9) (R)-2,3-Dihydroxy-3-methylpentanoate => (S)-3-Methyl-2-oxopentanoic acid. (R)-2,3-Dihydroxy-3-methylpentanoate <=> (S)-3-Methyl-2-oxopentanoic acid + H2O (R05070, EC 4.2.1.9). Catalysed by dihydroxy-acid dehydratase: ilvD.
10) (S)-3-Methyl-2-oxopentanoic acid => L-Isoleucine. L-Isoleucine + 2-Oxoglutarate <=> (S)-3-Methyl-2-oxopentanoic acid + L-Glutamate (R02199, EC 2.6.1.42). Catalysed by branched-chain amino acid aminotransferase: QQW98_00920, QQW98_11510.

[Reaction sequence 2]
1) 3-Methyl-2-oxobutanoic acid + Acetyl-CoA => alpha-Isopropylmalate. alpha-Isopropylmalate + CoA <=> Acetyl-CoA + 3-Methyl-2-oxobutanoic acid + H2O (R01213, EC 2.3.3.13). Catalysed by 2-isopropylmalate synthase: QQW98_11355.
2) alpha-Isopropylmalate <=> (2R,3S)-3-Isopropylmalate. alpha-Isopropylmalate <=> 2-Isopropylmaleate + H2O (R03968, EC 4.2.1.33). Catalysed by 3-isopropylmalate/(R)-2-methylmalate dehydratase large subunit: leuC (QQW98_11350); 3-isopropylmalate/(R)-2-methylmalate dehydratase small subunit: leuD (QQW98_11345). Then: (2R,3S)-3-Isopropylmalate <=> 2-Isopropylmaleate + H2O (R04001, EC 4.2.1.33). Catalysed by 3-isopropylmalate/(R)-2-methylmalate dehydratase large subunit: leuC; 3-isopropylmalate/(R)-2-methylmalate dehydratase small subunit: leuD.
3) (2R,3S)-3-Isopropylmalate => 4-Methyl-2-oxopentanoate. (2R,3S)-3-Isopropylmalate + NAD+ <=> (2S)-2-Isopropyl-3-oxosuccinate + NADH + H+ (R04426, EC 1.1.1.85). Catalysed by 3-isopropylmalate dehydrogenase: leuB (QQW98_11340). Then: 4-Methyl-2-oxopentanoate + CO2 <=> (2S)-2-Isopropyl-3-oxosuccinate (R01652). Non-enzymatic.

[Reaction sequence 3 (genes listed for only part of it)]
1) Pyruvate => (R)-2-Methylmalate. Reaction R07399. No gene is listed for this step.
2) (R)-2-Methylmalate => 2-Methylmaleate. (R)-2-Methylmalate <=> 2-Methylmaleate + H2O (R03896, EC 4.2.1.35). Catalysed by 3-isopropylmalate/(R)-2-methylmalate dehydratase large subunit: leuC; 3-isopropylmalate/(R)-2-methylmalate dehydratase small subunit: leuD.
3) 2-Methylmaleate => D-erythro-3-Methylmalate. 2-Methylmaleate + H2O <=> D-erythro-3-Methylmalate (R03898, EC 4.2.1.35). Catalysed by 3-isopropylmalate/(R)-2-methylmalate dehydratase large subunit: leuC; 3-isopropylmalate/(R)-2-methylmalate dehydratase small subunit: leuD.
4) D-erythro-3-Methylmalate => 2-Oxobutanoate. 2-Oxobutanoate + CO2 + NADH + H+ <=> D-erythro-3-Methylmalate + NAD+ (R00994, EC 1.1.1.85). Catalysed by 3-isopropylmalate dehydrogenase: leuB.

[Further reactions]
L-Threonine => 2-Oxobutanoate. L-Threonine <=> 2-Oxobutanoate + Ammonia (R00996, EC 4.3.1.19). Catalysed by threonine dehydratase: QQW98_02370, QQW98_13220.
3-Methyl-2-oxobutanoic acid => L-Valine. L-Valine + H2O + NAD+ <=> 3-Methyl-2-oxobutanoic acid + Ammonia + NADH + H+ (R01434, EC 1.4.1.9). Catalysed by leucine dehydrogenase: QQW98_13425.
(S)-3-Methyl-2-oxopentanoic acid => L-Isoleucine. L-Isoleucine + NAD+ + H2O <=> (S)-3-Methyl-2-oxopentanoic acid + Ammonia + NADH + H+ (R02196, EC 1.4.1.9). Catalysed by leucine dehydrogenase: QQW98_13425.
L-Leucine <=> 4-Methyl-2-oxopentanoate. L-Leucine + H2O + NAD+ <=> 4-Methyl-2-oxopentanoate + Ammonia + NADH + H+ (R01088, EC 1.4.1.9). Catalysed by leucine dehydrogenase: QQW98_13425.
L-Leucine <=> 4-Methyl-2-oxopentanoate. L-Leucine + 2-Oxoglutarate <=> 4-Methyl-2-oxopentanoate + L-Glutamate (R01090, EC 2.6.1.42). Catalysed by branched-chain amino acid aminotransferase: QQW98_00920, QQW98_11510.

The pathway described above: Valine, leucine and isoleucine biosynthesis - Pseudoblastomonas flavescens
KEGG pathway aflv00290
Class: Metabolism > Amino acid metabolism

[Modules complete in this genome]
Valine/isoleucine biosynthesis, pyruvate => valine / 2-oxobutanoate => isoleucine (M00019)
Isoleucine biosynthesis, threonine => 2-oxobutanoate => isoleucine (M00570)
Leucine biosynthesis, 2-oxoisovalerate => 2-oxoisocaproate (M00432)
